A KEGG organism pathway
Organism: Lysinibacillus varians (Prokaryotes > Bacteria > Bacilli > Lysinibacillus)
Derived from the reference map by orthology, which does not show that the pathway is active here.

[Genes]
T479_15915: recombination protein RecJ [K07462; EC 3.1.-.-]
T479_02915: single-stranded DNA-binding protein [K03111]
T479_16350: single-stranded DNA-binding protein [K03111]
T479_23625: single-stranded DNA-binding protein [K03111]
T479_00020: recombinase F [K03629]
T479_15215: DNA repair protein RecO [K03584]
T479_00200: recombinase RecR [K06187]
T479_05435: recombinase RecA [K03553]
T479_16000: ATP-dependent DNA helicase RuvA [K03550]
T479_15995: Holliday junction DNA helicase RuvB [K03551; EC 5.6.2.4]
T479_04865: ATP-dependent DNA helicase [K03655; EC 5.6.2.4]
T479_15735: hypothetical protein [K03581; EC 3.1.11.5]
T479_17560: DNA polymerase III subunit epsilon [K02337; EC 2.7.7.7]
T479_05235: DNA polymerase III subunit alpha [K03763; EC 2.7.7.7]
T479_05245: DNA polymerase III subunit alpha [K03763; EC 2.7.7.7]
T479_00010: DNA polymerase III subunit beta [K02338; EC 2.7.7.7]
T479_00190: DNA polymerase III subunit gamma/tau [K02343; EC 2.7.7.7]
T479_15535: DNA polymerase III subunit delta [K02340; EC 2.7.7.7]
T479_00250: DNA polymerase III subunit delta' [K02341; EC 2.7.7.7]
T479_04765: primosomal protein N' [K04066; EC 5.6.2.4]

This pathway is Homologous recombination - Lysinibacillus varians.
KEGG pathway lgy03440
Class: Genetic Information Processing > Replication and repair
